L-threonine degradation via oxydo-reductase pathway in Paraburkholderia lycopersici

Class: Amino-acid degradation. Proteins placed by automatic annotation (unreviewed entries).

Sub-pathway: glycine from L-threonine
Step 1 of 2: L-threonine 3-dehydrogenase (EC 1.1.1.103). Genes: tdh (SAMN05421548_10427, A0A1G6IR05)
  L-threonine + NAD(+) = (2S)-2-amino-3-oxobutanoate + NADH + H(+) [RHEA:13161]
Step 2 of 2: glycine C-acetyltransferase (EC 2.3.1.29). Genes: kbl (SAMN05421548_10428, A0A1G6ISA9)
  glycine + acetyl-CoA = (2S)-2-amino-3-oxobutanoate + CoA [RHEA:20736]
